Rubisco shunt in Eucalyptus grandis

Organism: Eucalyptus grandis. PlantSEED functional roles with their genes and reactions; genes were assigned by protein similarity to curated Arabidopsis enzymes.

Pyruvate kinase (EC 2.7.1.40)
  genes: Eucgr.D02166.1, Eucgr.A02676.1, Eucgr.K01637.1, Eucgr.G02720.1, Eucgr.K02074.1, Eucgr.H00506.1, Eucgr.I02501.1, Eucgr.J01749.1, Eucgr.B03586.1, Eucgr.J00327.1
  ATP + Pyruvate <=> ADP + Phosphoenolpyruvate + H+
Enolase (EC 4.2.1.11)
  genes: Eucgr.J01952.1, Eucgr.A01554.1
  2-Phospho-D-glycerate <=> H2O + Phosphoenolpyruvate
Protein CP12, regulation of Calvin cycle via association/dissociation of PRK/CP12/GAPDH complex
  genes: Eucgr.K03545.1, Eucgr.H01016.1
  NADP + Phosphate + Glyceraldehyde3-phosphate <=> NADPH + H+ + 1,3-Bisphospho-D-glycerate
  ATP + D-Ribulose5-phosphate <=> ADP + H+ + D-Ribulose 1,5-bisphosphate
2,3-bisphosphoglycerate-dependent phosphoglycerate mutase (EC 5.4.2.11)
  genes: Eucgr.F02446.1, Eucgr.F00493.1
  2-Phospho-D-glycerate <=> 3-Phosphoglycerate
2,3-bisphosphoglycerate-independent phosphoglycerate mutase (EC 5.4.2.12)
  genes: Eucgr.J01450.1, Eucgr.A00868.1, Eucgr.A00869.1, Eucgr.K01314.1
  2-Phospho-D-glycerate <=> 3-Phosphoglycerate
Ribulose bisphosphate carboxylase large chain (EC 4.1.1.39)
  genes: Eucgr.C03525.1
  O2 + D-Ribulose 1,5-bisphosphate => 2 H+ + 3-Phosphoglycerate + 2-Phosphoglycolate
  H2O + CO2 + D-Ribulose 1,5-bisphosphate <=> 2 H+ + 2 3-Phosphoglycerate
Ribulose bisphosphate carboxylase small chain (EC 4.1.1.39)
  genes: Eucgr.K02223.1, Eucgr.B03013.1, Eucgr.C00150.1, Eucgr.J01502.1
  O2 + D-Ribulose 1,5-bisphosphate => 2 H+ + 3-Phosphoglycerate + 2-Phosphoglycolate
  H2O + CO2 + D-Ribulose 1,5-bisphosphate <=> 2 H+ + 2 3-Phosphoglycerate
Transketolase (EC 2.2.1.1)
  genes: Eucgr.D02466.1, Eucgr.D02467.1, Eucgr.J01078.1
  Glyceraldehyde3-phosphate + beta-D-Fructose 6-phosphate <=> D-Xylulose5-phosphate + D-Erythrose4-phosphate
  Glyceraldehyde3-phosphate + Sedoheptulose7-phosphate <=> ribose-5-phosphate + D-Xylulose5-phosphate
Ribose 5-phosphate isomerase A (EC 5.3.1.6)
  genes: Eucgr.G02204.1, Eucgr.H04380.1, Eucgr.L03383.1, Eucgr.B02112.1
  ribose-5-phosphate <=> D-Ribulose5-phosphate
Phosphoribulokinase (EC 2.7.1.19)
  genes: Eucgr.D02625.1, Eucgr.E01261.1
  ATP + D-Ribulose5-phosphate <=> ADP + H+ + D-Ribulose 1,5-bisphosphate
Transaldolase (EC 2.2.1.2)
  genes: Eucgr.D02030.1, Eucgr.H00650.1, Eucgr.G01978.1
  Glyceraldehyde3-phosphate + Sedoheptulose7-phosphate <=> D-Erythrose4-phosphate + beta-D-Fructose 6-phosphate
Ribulose-phosphate 3-epimerase (EC 5.1.3.1)
  genes: Eucgr.I01657.1, Eucgr.K02489.1, Eucgr.B00532.1
  D-Ribulose5-phosphate <=> D-Xylulose5-phosphate

Class: Central Carbon

MetaCyc pathways covered: Rubisco shunt